glycine cleavage

Organism: Musa balbisiana
Source: MbalbisianaCyc enzyme list, placed on PMN pathways by enzyme name (computationally predicted pathway/genome database)

Identifier: GLYCLEAV-PWY
Synonyms: glycine cleavage system; glycine decarboxylase complex; gcv system; glycine cleavage complex
Pathway class: Glycine Degradation
Evidence in the reference record: experimental

Summary (from the reference record of this pathway):
General Background 2-oxo acid dehydrogenase complexes convert 2-oxo acids to the corresponding acyl-CoA derivatives and produce NADH and CO2 in an irreversible reaction. Five members of this family are known at present, including the pyruvate dehydrogenase complex (PDHC), the 2-oxoglutarate dehydrogenase complex (OGDHC), the branched-chain α-keto acid dehydrogenase complex (BCDHC), the glycine cleavage complex (GDHC - this pathway), and the acetoin dehydrogenase complex (ADHC). They all function at strategic points in (usually aerobic) catabolic pathways and are subject to stringent control [PMID 9655933]. With the exception of GDHC, the 2-oxo acid dehydrogenase complexes share a common structure. They consist of three main components, namely a 2-oxo acid dehydrogenase (E1), a dihydrolipoamide acyltransferase (E2), and dihydrolipoamide dehydrogenase (E3). In Gram-positive bacteria and mitochondria, the E1 component is a heterodimer composed of two subunits, while in Gram-negative bacteria it is made of a single type of subunit. In all cases described so far, many copies of each subunit assemble to form the full complex. For example, the Escherichia coli K-12 pyruvate dehydrogenase comprises 24, 24, and 12 units of the E1, E2, and E3 components, respectively. The core of the complex is made of either 24 (Gram-negative bacteria) or 60 (mitochondria) E2 units, which contain the lipoyl active site in the form of lipoyllysine, as well as binding sites for the other two subunits. E1, which contains a thiamine diphosphate cofactor, catalyzes the binding of the 2-oxo acid to the lipoyl group of E2, which then transfers an acyl group (the nature of the acyl group depends on the particular enzyme) to coenzyme A, forming an acyl-CoA. During this transfer, the lipoyl group is reduced to dihydrolipoyl. E3 then transfers the protons to NAD, forming NADH and restoring the dihydrolipoyllysine group back to lipoyllysine. Cryoelectron microscopy of PDHC from Geobacillus stearothermophilus [PMID 12411477] and ox kidney [PMID 11752427] has revealed that the E2 inner core is surrounded by an outer shell of E1 and E3 components, with the lipoyl domains confined to the annular space between them where they must make successive journeys between the three types of active sites (E1-E3), which are physically far apart [PMID 12795594]. About This Pathway In eukaryotes the mitochondrial glycine cleavage complex (glycine decarboxylase complex) is a loosely-associated multienzyme complex that catalyzes the oxidative cleavage of glycine to carbon dioxide, ammonia, and a methylene group, in a multistep reaction (in [PMID 15791207]). The methylene group, carried by 5,10-methylenetetrahydropteroyl mono-L-glutamate, enters cellular one-carbon metabolism. In mammals, it is the primary pathway for glycine catabolism [PMID 6402507]. The glycine cleavage complex is composed of four different proteins: the P-protein (EC 1.4.4.2, glycine dehydrogenase (aminomethyl-transferring)); the T-protein (EC 2.1.2.10, aminomethyltransferase); the L-protein (EC 1.8.1.4, dihydrolipoyl dehydrogenase); and the H-protein (lipoyl-carrier protein, a non-enzyme that contains a lipoyl group that interacts successively with the three other components of the complex during the enzymatic reactions. The L-protein (also known as the E3 component) also participates in the pyruvate decarboxylation to acetyl CoA, the 2-oxoglutarate decarboxylation to succinyl-CoA, and the 2-oxoisovalerate decarboxylation to isobutanoyl-CoA multienzyme systems. In plants, this complex is known as the glycine decarboxylase complex and functions in photorespiration. Its components from the mitochondria of Pisum sativum (pea) leaf have been extensively studied [PMID 3080433] and reviewed in [PMID 11286922]. In vertebrates, the components of the glycine cleavage complex from Gallus gallus (chicken) have been well studied [PMID 1993704, 1526969, 1993703]. The glycine cleavage complex is also present in bacteria as shown here for the Escherichia coli glycine cleavage system [PMID 11495998]. In addition, components of the glycine cleavage complex have been characterized in archaea including the T-protein from Pyrococcus horikoshii [PMID 15272174] and the L-protein from halophilic archaebacteria [PMID 6426463, 8655478] (although the role of the L-protein in glycine metabolism in halophiles is unclear [PMID 8655478]). In yeast, studies have been done on the regulation of genes encoding components of the glycine cleavage complex [PMID 12702322]. In humans, non-ketotic hyperglycinemia results from deficiency-causing mutations in the genes encoding P-protein, or T-protein. This autosomal recessively inherited disorder results in accumulation of large amounts of glycine in body fluids such as plasma and cerebrospinal fluid, causing severe neurological symptoms [PMID 16450403] and in [PMID 16051266]. Mutations in gene DLD that encodes L-protein can result in lipoamide dehydrogenase deficiency, a disease with multiple physiological symptoms and significant morbidity [PMID 9934985]. Crystal structures of the components of the glycine cleavage complex have been determined from plant, animal, and bacterial sources. References include: P-protein [PMID 15791207], T-protein [PMID 15272174, 16051266], L-protein [PMID 10806386], and H-protein [PMID 10806386]. The reactions of the glycine cleavage complex are reversible, and also provide a route for glycine biosynthesis (see MetaCyc pathway glycine biosynthesis II).

Steps:
1. glycine + a [glycine-cleavage complex H protein] N6-[(R)-lipoyl]-L-lysine + H+ <=> a [glycine-cleavage complex H protein] N6-aminomethyldihydrolipoyl-L-lysine + CO2 (EC 1.4.4.2; GCVP-RXN)
   enzyme: glycine decarboxylase, encoded by ITC1587_BCHR5_G14526, ITC1587_BCHR3_G07630, ITC1587_BCHR3_G07871, ITC1587_BCHR11_G33265, ITC1587_BCHR1_G01282
   follows step 3
2. a [glycine-cleavage complex H protein] N6-aminomethyldihydrolipoyl-L-lysine + a tetrahydrofolate <=> a [glycine-cleavage complex H protein] N6-dihydrolipoyl-L-lysine + a 5,10-methylenetetrahydrofolate + ammonium (EC 2.1.2.10; GCVT-RXN)
   enzyme: aminomethyltransferase, encoded by ITC1587_BCHR5_G14526, ITC1587_BCHR3_G05810, ITC1587_BCHR3_G07630, ITC1587_BCHR6_G16577, ITC1587_BCHR11_G33265, ITC1587_BCHR5_G11712
3. a [glycine-cleavage complex H protein] N6-dihydrolipoyl-L-lysine + NAD+ <=> a [glycine-cleavage complex H protein] N6-[(R)-lipoyl]-L-lysine + NADH + H+ (EC 1.8.1.4; RXN-8629)
   enzyme: H-Gcv-protein-(dihydrolipoyl)lysine:NAD+ oxidoreductase, encoded by ITC1587_BCHR5_G14526, ITC1587_BCHR3_G07630, ITC1587_BCHR11_G33265

Genes (8): ITC1587_BCHR5_G14526, ITC1587_BCHR3_G07630, ITC1587_BCHR3_G07871, ITC1587_BCHR11_G33265, ITC1587_BCHR1_G01282, ITC1587_BCHR3_G05810, ITC1587_BCHR6_G16577, ITC1587_BCHR5_G11712
